A KEGG organism pathway
Organism: Mercurialis annua (annual mercury) (Eukaryotes > Plants > Eudicots > Spurge family)
Projected from a reference pathway through KEGG orthologs, so not all of it need apply to this organism.
Only part of this genome's gene assignments is listed here.

Reaction sequence 1:
(1) Tetrahydrofolate <=> 5,10-Methylenetetrahydrofolate. 5,10-Methylenetetrahydrofolate + Glycine + H2O <=> Tetrahydrofolate + L-Serine (R00945, EC 2.1.2.1). Catalysed by glycine hydroxymethyltransferase: 126656074, 126656315, 126660712, 126665832, 126667916, 126686058.
(2) 5,10-Methylenetetrahydrofolate <=> 5,10-Methenyltetrahydrofolate. 5,10-Methylenetetrahydrofolate + NADP+ <=> 5,10-Methenyltetrahydrofolate + NADPH (R01220, EC 1.5.1.5). Catalysed by methylenetetrahydrofolate dehydrogenase (NADP+) / methenyltetrahydrofolate cyclohydrolase: 126653457, 126680993, 126688162.
(3) 5,10-Methenyltetrahydrofolate <=> 10-Formyltetrahydrofolate. 5,10-Methenyltetrahydrofolate + H2O <=> 10-Formyltetrahydrofolate + H+ (R01655, EC 3.5.4.9). Catalysed by methylenetetrahydrofolate dehydrogenase (NADP+) / methenyltetrahydrofolate cyclohydrolase: 126653457, 126680993, 126688162.
(4) 10-Formyltetrahydrofolate <=> Tetrahydrofolate. Tetrahydrofolate + Formate + ATP <=> ADP + Orthophosphate + 10-Formyltetrahydrofolate (R00943, EC 6.3.4.3). Catalysed by formate--tetrahydrofolate ligase: 126668803.

Reaction sequence 2:
(1) Choline => Betaine aldehyde. Choline + Oxygen + 2 Reduced ferredoxin + 2 H+ <=> Betaine aldehyde + 2 H2O + 2 Oxidized ferredoxin (R07409, EC 1.14.15.7). Catalysed by choline monooxygenase: 126668777.
(2) Betaine aldehyde => Betaine. Betaine aldehyde + NAD+ + H2O <=> Betaine + NADH + 2 H+ (R02565, EC 1.2.1.8). Catalysed by betaine-aldehyde dehydrogenase: 126673800; aldehyde dehydrogenase family 7 member A1: 126682159. Alternatively: Betaine aldehyde + NADP+ + H2O <=> Betaine + NADPH + 2 H+ (R02566, EC 1.2.1.8). Catalysed by betaine-aldehyde dehydrogenase: 126673800; aldehyde dehydrogenase family 7 member A1: 126682159.

Reaction sequence 3 (genes listed for only part of it):
(1) L-Methionine => S-Adenosyl-L-methionine. Orthophosphate + Diphosphate + S-Adenosyl-L-methionine <=> ATP + L-Methionine + H2O (R00177, EC 2.5.1.6). Catalysed by S-adenosylmethionine synthetase: 126673152, 126678019, 126686666.
(2) S-Adenosyl-L-methionine => S-Adenosyl-L-homocysteine. S-Adenosyl-L-methionine + DNA cytosine <=> S-Adenosyl-L-homocysteine + 5-Methylcytosine in DNA (R04858, EC 2.1.1.37). Catalysed by DNA (cytosine-5)-methyltransferase 1: 126655193, 126679892, 126681214; DNA (cytosine-5)-methyltransferase 3: 126671919.
(3) S-Adenosyl-L-homocysteine => L-Homocysteine. S-Adenosyl-L-homocysteine + H2O <=> Adenosine + L-Homocysteine (R00192, EC 3.13.2.1). Catalysed by adenosylhomocysteinase: 126667394.
(4) L-Serine + L-Homocysteine => L-Cystathionine. Reaction R01290.

Further reactions:
  Tetrahydrofolate <=> 5,10-Methylenetetrahydrofolate. [Protein]-S8-aminomethyldihydrolipoyllysine + Tetrahydrofolate <=> Dihydrolipoylprotein + 5,10-Methylenetetrahydrofolate + Ammonia (R04125, EC 2.1.2.10). Catalysed by glycine cleavage system T protein (aminomethyltransferase): 126665323.
  5,10-Methylenetetrahydrofolate <=> Dihydrofolate. dUMP + 5,10-Methylenetetrahydrofolate <=> Dihydrofolate + dTMP (R02101, EC 2.1.1.45). Catalysed by dihydrofolate reductase / thymidylate synthase: 126682214.
  Dihydrofolate <=> Tetrahydrofolate. Tetrahydrofolate + NAD+ <=> Dihydrofolate + NADH + H+ (R00936, EC 1.5.1.3). Catalysed by dihydrofolate reductase / thymidylate synthase: 126682214.
  Dihydrofolate <=> Tetrahydrofolate. Tetrahydrofolate + NADP+ <=> Dihydrofolate + NADPH + H+ (R00939, EC 1.5.1.3). Catalysed by dihydrofolate reductase / thymidylate synthase: 126682214.
  5,10-Methylenetetrahydrofolate => 5-Methyltetrahydrofolate. 5-Methyltetrahydrofolate + NAD+ <=> 5,10-Methylenetetrahydrofolate + NADH + H+ (R07168, EC 1.5.1.54). Catalysed by methylenetetrahydrofolate reductase (NADH): 126686620.
  5,10-Methenyltetrahydrofolate => Folinic acid. Folinic acid <=> 5,10-Methenyltetrahydrofolate + H2O (R02300, EC 2.1.2.10). Catalysed by glycine cleavage system T protein (aminomethyltransferase): 126665323.
  Folinic acid => 5,10-Methenyltetrahydrofolate. ATP + Folinic acid + H+ <=> ADP + Orthophosphate + 5,10-Methenyltetrahydrofolate (R02301, EC 6.3.3.2). Catalysed by 5-formyltetrahydrofolate cyclo-ligase: 126673609, 126685540.
  5,10-Methenyltetrahydrofolate => Tetrahydrofolate. 5'-Phosphoribosylglycinamide + 5,10-Methenyltetrahydrofolate + H2O <=> 5'-Phosphoribosyl-N-formylglycinamide + Tetrahydrofolate (R04326, EC 2.1.2.2). Catalysed by phosphoribosylglycinamide formyltransferase: 126666677.
  10-Formyltetrahydrofolate => Tetrahydrofolate. 10-Formyltetrahydrofolate + H2O <=> Formate + Tetrahydrofolate (R00944, EC 3.5.1.10). Catalysed by formyltetrahydrofolate deformylase: 126679465.
  10-Formyltetrahydrofolate <=> Tetrahydrofolate. 10-Formyltetrahydrofolate + 5'-Phosphoribosylglycinamide <=> Tetrahydrofolate + 5'-Phosphoribosyl-N-formylglycinamide (R04325, EC 2.1.2.2). Catalysed by phosphoribosylglycinamide formyltransferase: 126666677.
  10-Formyltetrahydrofolate <=> Tetrahydrofolate. 10-Formyltetrahydrofolate + 1-(5'-Phosphoribosyl)-5-amino-4-imidazolecarboxamide <=> Tetrahydrofolate + 1-(5'-Phosphoribosyl)-5-formamido-4-imidazolecarboxamide (R04560, EC 2.1.2.3). Catalysed by phosphoribosylaminoimidazolecarboxamide formyltransferase / IMP cyclohydrolase: 126676267.
  L-Homocysteine => L-Methionine. S-Methyl-L-methionine + L-Homocysteine <=> 2 L-Methionine (R11063, EC 2.1.1.10). Catalysed by homocysteine S-methyltransferase: 126670090, 126671056, 126688035.
  Folate => Tetrahydrofolate. Tetrahydrofolate + 2 NAD+ <=> Folate + 2 NADH + 2 H+ (R00937, EC 1.5.1.3). Catalysed by dihydrofolate reductase / thymidylate synthase: 126682214.
  Folate => Tetrahydrofolate. Tetrahydrofolate + 2 NADP+ <=> Folate + 2 NADPH + 2 H+ (R00940, EC 1.5.1.3). Catalysed by dihydrofolate reductase / thymidylate synthase: 126682214.
  Folate <=> Dihydrofolate. Dihydrofolate + NAD+ <=> Folate + NADH + H+ (R02235, EC 1.5.1.3). Catalysed by dihydrofolate reductase / thymidylate synthase: 126682214.
  Folate <=> Dihydrofolate. Dihydrofolate + NADP+ <=> Folate + NADPH + H+ (R02236, EC 1.5.1.3). Catalysed by dihydrofolate reductase / thymidylate synthase: 126682214.

Other genes on the map:
  126670131: glycine dehydrogenase (decarboxylating), mitochondrial [K00281; EC 1.4.4.2]
  126667508: dihydrolipoyl dehydrogenase 1, mitochondrial [K00382; EC 1.8.1.4]
  126668958: dihydrolipoyl dehydrogenase 2, chloroplastic isoform X1 [K00382; EC 1.8.1.4]

Name of this pathway: One carbon pool by folate - Mercurialis annua (annual mercury)
KEGG pathway mean00670
Class: Metabolism > Metabolism of cofactors and vitamins

Modules complete in this genome:
  Tetrahydrofolate biosynthesis, GTP => THF (M00126)
  C1-unit interconversion, prokaryotes (M00140)
  Betaine biosynthesis, choline => betaine (M00555)
  Glycine cleavage system (M00621)
